Tetrahydrofolate biosynthesis in Xaviernesmea oryzae

Class: Cofactor biosynthesis. Proteins placed by automatic annotation (unreviewed entries).

Sub-pathway: 2-amino-4-hydroxy-6-hydroxymethyl-7,8-dihydropteridine diphosphate from 7,8-dihydroneopterin triphosphate
Step 3 of 4: dihydroneopterin aldolase (EC 4.1.2.25). Genes: BJF93_00135 (A0A1Q9B093)
  7,8-dihydroneopterin = 6-hydroxymethyl-7,8-dihydropterin + glycolaldehyde [RHEA:10540]

Sub-pathway: 7,8-dihydrofolate from 2-amino-4-hydroxy-6-hydroxymethyl-7,8-dihydropteridine diphosphate and 4-aminobenzoate
Step 1 of 2: dihydropteroate synthase (EC 2.5.1.15). Genes: BJF93_00130 (A0A1Q9B0B5)
  (7,8-dihydropterin-6-yl)methyl diphosphate + 4-aminobenzoate = 7,8-dihydropteroate + diphosphate [RHEA:19949]
Step 2 of 2: tetrahydrofolate synthase (EC 6.3.2.17). Genes: BJF93_15910 (A0A1Q9AYA4)
  (6S)-5,6,7,8-tetrahydrofolyl-(gamma-L-Glu)(n) + L-glutamate + ATP = (6S)-5,6,7,8-tetrahydrofolyl-(gamma-L-Glu)(n+1) + ADP + phosphate + H(+) [RHEA:10580]

Not placed at a step:
Other members. Genes: BJF93_00140 (A0A1Q9B095)
